Organism: Candidatus Neoehrlichia procyonis str. RAC413. Proteins placed by automatic annotation (unreviewed entries).

Sub-pathway: isocitrate from oxaloacetate
Step 1 of 2: citrate synthase (unknown stereospecificity) (EC 2.3.3.16); citrate (Si)-synthase (EC 2.3.3.1). Genes: gltA (NLO413_0696, A0A0F3NMN6)
  oxaloacetate + acetyl-CoA + H2O = citrate + CoA + H(+) [RHEA:16845]
Step 2 of 2: aconitate hydratase (EC 4.2.1.3); 2-methylisocitrate dehydratase (EC 4.2.1.99). Genes: acnA (NLO413_0892, A0A0F3NRG3)
  citrate = D-threo-isocitrate [RHEA:10336]
  (2S,3R)-3-hydroxybutane-1,2,3-tricarboxylate = 2-methyl-cis-aconitate + H2O [RHEA:17941]

Sub-pathway: succinate from succinyl-CoA (ligase route)
Step 1 of 1: succinate--CoA ligase (ADP-forming) (EC 6.2.1.5); succinate--CoA ligase (GDP-forming) (EC 6.2.1.4). Genes: sucD (NLO413_0936, A0A0F3NND3)
  succinate + ATP + CoA = succinyl-CoA + ADP + phosphate [RHEA:17661]
  GTP + succinate + CoA = succinyl-CoA + GDP + phosphate [RHEA:22120]
Step 1 of 1: succinate--CoA ligase (ADP-forming) (EC 6.2.1.5); succinate--CoA ligase (GDP-forming) (EC 6.2.1.4); malate--CoA ligase (EC 6.2.1.9). Genes: sucC (NLO413_0937, A0A0F3NRN5)
  succinate + ATP + CoA = succinyl-CoA + ADP + phosphate [RHEA:17661]
  GTP + succinate + CoA = succinyl-CoA + GDP + phosphate [RHEA:22120]
  (S)-malate + ATP + CoA = (S)-malyl-CoA + ADP + phosphate [RHEA:26193]

Sub-pathway: fumarate from succinate (eukaryal route)
Step 1 of 1: succinate dehydrogenase (EC 1.3.5.1). Genes: sdhA (NLO413_0527, A0A0F3NM95), NLO413_0526 (A0A0F3NQI9)
  a quinone + succinate = fumarate + a quinol [RHEA:40523]

Sub-pathway: (S)-malate from fumarate
Step 1 of 1: fumarate hydratase (EC 4.2.1.2). Genes: fumC (NLO413_0465, A0A0F3NQC8)
  (S)-malate = fumarate + H2O [RHEA:12460]

Not placed at a step:
Other members. Genes: sdhC (NLO413_0989, A0A0F3NNJ0), sdhD (NLO413_0990, A0A0F3NRU1)

Pathway: tricarboxylic acid cycle (carbohydrate metabolism) in Candidatus Neoehrlichia procyonis str. RAC413.
